EMBL GEMs Psychroserpens damuponensis JCM 17632: Glyoxylate and dicarboxylate metabolism
Organism: Psychroserpens damuponensis JCM 17632
3 reactions and 4 genes.
The model file names no subsystems; reactions are grouped by the subsystem or pathway that their identifiers have in BiGG, VMH, KEGG or MetaCyc, so a group may be only a fragment of its pathway.

1. Glyoxylate oxidase (GLXO1)
   Glyoxylate + H2O + NAD+ => 2 H+ + NADH + Oxalate  (cytosol)
   Genes: WP_040279239.1 or WP_040281176.1 or WP_040282099.1

2. Glycine oxidase (GLYO1), EC 1.4.3.19, 1.4.3.3
   Glycine + H2O + O2 => Glyoxylate + Hydrogen peroxide + Ammonium  (cytosol)
   Genes: WP_040278322.1

3. Serine-glyoxilate aminotransferase (SPT_syn), EC 2.6.1.45
   Glyoxylate + L-Serine <=> Glycine + Hydroxypyruvate  (cytosol)

Genes: WP_040279239.1, WP_040281176.1, WP_040282099.1, WP_040278322.1